A KEGG organism pathway
Organism: Daktulosphaira vitifoliae (grape phylloxera) (Eukaryotes > Animals > Insects > other Insecta)
The steps and any description are KEGG's general ones. This genome's genes are matched to them by orthology.

[Reaction sequence 1]
1. L-Ornithine <=> L-Glutamate 5-semialdehyde. L-Ornithine + 2-Oxoglutarate <=> L-Glutamate 5-semialdehyde + L-Glutamate (R00667, EC 2.6.1.13). Catalysed by ornithine--oxo-acid transaminase: Oat (126899062).
2. L-Glutamate 5-semialdehyde <=> (S)-1-Pyrroline-5-carboxylate. L-Glutamate 5-semialdehyde <=> (S)-1-Pyrroline-5-carboxylate + H2O (R03314). Non-enzymatic.
3. (S)-1-Pyrroline-5-carboxylate <=> L-Proline. L-Proline + NAD+ <=> (S)-1-Pyrroline-5-carboxylate + NADH + H+ (R01248, EC 1.5.1.2). Catalysed by pyrroline-5-carboxylate reductase: P5cr (126903029), P5cr-2 (126903123). Alternatively: L-Proline + NADP+ <=> (S)-1-Pyrroline-5-carboxylate + NADPH + H+ (R01251, EC 1.5.1.2). Catalysed by pyrroline-5-carboxylate reductase: P5cr, P5cr-2.
4. L-Proline => (S)-1-Pyrroline-5-carboxylate. L-Proline + Quinone <=> (S)-1-Pyrroline-5-carboxylate + Hydroquinone (R01253, EC 1.5.5.2). Catalysed by proline dehydrogenase: 126908510, 126909724.

[Reaction sequence 2]
1. L-Glutamate => L-Glutamyl 5-phosphate. ATP + L-Glutamate <=> ADP + L-Glutamyl 5-phosphate (R00239, EC 2.7.2.11). Catalysed by delta-1-pyrroline-5-carboxylate synthetase: P5CS (126908613).
2. L-Glutamyl 5-phosphate => L-Glutamate 5-semialdehyde. L-Glutamate 5-semialdehyde + Orthophosphate + NADP+ <=> L-Glutamyl 5-phosphate + NADPH + H+ (R03313, EC 1.2.1.41). Catalysed by delta-1-pyrroline-5-carboxylate synthetase: P5CS.
3. L-Glutamate 5-semialdehyde <=> (S)-1-Pyrroline-5-carboxylate. L-Glutamate 5-semialdehyde <=> (S)-1-Pyrroline-5-carboxylate + H2O (R03314). Non-enzymatic.
4. (S)-1-Pyrroline-5-carboxylate <=> L-Proline. Reaction R01251 (P5cr, P5cr-2), as in step 3 of reaction sequence 1.

[Reaction sequence 3 (genes listed for only part of it)]
1. L-Arginine => Agmatine. Reaction R00566. No gene is listed for this step.
2. Agmatine => Putrescine. Reaction R01157. No gene is listed for this step.
3. New starting compound: S-Adenosyl-L-methionine => S-Adenosylmethioninamine. S-Adenosyl-L-methionine + H+ <=> S-Adenosylmethioninamine + CO2 (R00178, EC 4.1.1.50). Catalysed by S-adenosylmethionine decarboxylase: SamDC (126895113).
4. S-Adenosylmethioninamine + Putrescine => Spermidine. S-Adenosylmethioninamine + Putrescine <=> 5'-Methylthioadenosine + Spermidine (R01920, EC 2.5.1.16). Catalysed by spermidine synthase: SpdS (126900978), 126907904.

[Further reactions]
  N4-Acetylaminobutanal => 4-Acetamidobutanoate. N4-Acetylaminobutanal + NAD+ + H2O <=> 4-Acetamidobutanoate + NADH + H+ (R05050, EC 1.2.1.3). Catalysed by aldehyde dehydrogenase (NAD+): 126901475, 126901476, 126901478, Aldh (126903228); aldehyde dehydrogenase family 7 member A1: Aldh7A1 (126898787).
  L-Glutamate 5-semialdehyde => L-Glutamate. L-Glutamate 5-semialdehyde + NADP+ + H2O <=> L-Glutamate + NADPH + H+ (R13148, EC 1.2.1.88). Catalysed by 1-pyrroline-5-carboxylate dehydrogenase: P5CDh1 (126903326).
  L-Ornithine => Putrescine. L-Ornithine <=> Putrescine + CO2 (R00670, EC 4.1.1.17). Catalysed by ornithine decarboxylase: 126895988, 126901404.
  L-Arginine => L-Arginine phosphate. ATP + L-Arginine <=> ADP + L-Arginine phosphate (R00554, EC 2.7.3.3). Catalysed by arginine kinase: Argk1 (126894747).
  L-Arginine => N(omega)-Hydroxyarginine. L-Arginine + Oxygen + NADPH + H+ <=> N(omega)-Hydroxyarginine + NADP+ + H2O (R00558, EC 1.14.13.39). Catalysed by nitric-oxide synthase, brain: Nos (126897071).
  N(omega)-Hydroxyarginine => Nitric oxide. NADPH + 2 N(omega)-Hydroxyarginine + 2 Oxygen + H+ <=> NADP+ + 2 Nitric oxide + 2 L-Citrulline + 2 H2O (R00111, EC 1.14.13.39). Catalysed by nitric-oxide synthase, brain: Nos.
  4-Aminobutanoate => Homocarnosine. Homocarnosine + H2O <=> 4-Aminobutanoate + L-Histidine (R01992, EC 3.4.13.18). Catalysed by cytosolic nonspecific dipeptidase: Cndp2 (126906814).
  4-Aminobutyraldehyde => 4-Aminobutanoate. 4-Aminobutyraldehyde + NADP+ + H2O <=> 4-Aminobutanoate + NADPH + H+ (R01986, EC 1.2.1.3). Catalysed by aldehyde dehydrogenase (NAD+): 126901475, 126901476, 126901478, Aldh; aldehyde dehydrogenase family 7 member A1: Aldh7A1.
  4-Aminobutyraldehyde => 4-Aminobutanoate. 4-Aminobutyraldehyde + NAD+ + H2O <=> 4-Aminobutanoate + NADH + H+ (R02549, EC 1.2.1.3). Catalysed by aldehyde dehydrogenase (NAD+): 126901475, 126901476, 126901478, Aldh; aldehyde dehydrogenase family 7 member A1: Aldh7A1.
  Putrescine => N-Acetylputrescine. Acetyl-CoA + Putrescine <=> CoA + N-Acetylputrescine (R01154, EC 2.3.1.57). Catalysed by diamine N-acetyltransferase: 126904207, 126905450.
  Spermine => Spermidine. Spermine + Oxygen + H2O <=> Spermidine + 3-Aminopropanal + Hydrogen peroxide (R09076, EC 1.5.3.16). Catalysed by spermine oxidase: 126899716.
  L-Glutamate 5-semialdehyde => L-Glutamate. L-Glutamate 5-semialdehyde + NAD+ + H2O <=> L-Glutamate + NADH + H+ (R00245, EC 1.2.1.88). Catalysed by 1-pyrroline-5-carboxylate dehydrogenase: P5CDh1.
  (S)-1-Pyrroline-5-carboxylate => L-Glutamate. (S)-1-Pyrroline-5-carboxylate + NAD+ + 2 H2O <=> L-Glutamate + NADH + H+ (R00707, EC 1.2.1.88). Catalysed by 1-pyrroline-5-carboxylate dehydrogenase: P5CDh1.
  L-Proline => Hydroxyproline. L-Proline + 2-Oxoglutarate + Oxygen <=> Hydroxyproline + Succinate + CO2 (R01252, EC 1.14.11.2). Catalysed by prolyl 4-hydroxylase: 126902661.
  L-1-Pyrroline-3-hydroxy-5-carboxylate => Hydroxyproline. Hydroxyproline + NAD+ <=> L-1-Pyrroline-3-hydroxy-5-carboxylate + NADH + H+ (R03291, EC 1.5.1.2). Catalysed by pyrroline-5-carboxylate reductase: P5cr, P5cr-2.
  L-1-Pyrroline-3-hydroxy-5-carboxylate => Hydroxyproline. Hydroxyproline + NADP+ <=> L-1-Pyrroline-3-hydroxy-5-carboxylate + NADPH + H+ (R03293, EC 1.5.1.2). Catalysed by pyrroline-5-carboxylate reductase: P5cr, P5cr-2.
  L-4-Hydroxyglutamate semialdehyde => L-erythro-4-Hydroxyglutamate. L-erythro-4-Hydroxyglutamate + NADH + H+ <=> L-4-Hydroxyglutamate semialdehyde + NAD+ + H2O (R05051, EC 1.2.1.88). Catalysed by 1-pyrroline-5-carboxylate dehydrogenase: P5CDh1.
  L-erythro-4-Hydroxyglutamate => (4R)-4-Hydroxy-2-oxoglutarate. L-erythro-4-Hydroxyglutamate + 2-Oxoglutarate <=> (4R)-4-Hydroxy-2-oxoglutarate + L-Glutamate (R05052, EC 2.6.1.1). Catalysed by aspartate aminotransferase, cytoplasmic: Got1 (126901339); aspartate aminotransferase, mitochondrial: Got2 (126902715).
  (4R)-4-Hydroxy-2-oxoglutarate => Glyoxylate + Pyruvate. (4R)-4-Hydroxy-2-oxoglutarate <=> Pyruvate + Glyoxylate (R00471, EC 4.1.3.16). Catalysed by 4-hydroxy-2-oxoglutarate aldolase: 126905103.
  L-1-Pyrroline-3-hydroxy-5-carboxylate => L-erythro-4-Hydroxyglutamate. L-1-Pyrroline-3-hydroxy-5-carboxylate + NAD+ + 2 H2O <=> L-erythro-4-Hydroxyglutamate + NADH + H+ (R04444, EC 1.2.1.88). Catalysed by 1-pyrroline-5-carboxylate dehydrogenase: P5CDh1.
  L-1-Pyrroline-3-hydroxy-5-carboxylate => L-erythro-4-Hydroxyglutamate. L-1-Pyrroline-3-hydroxy-5-carboxylate + NADP+ + 2 H2O <=> L-erythro-4-Hydroxyglutamate + NADPH + H+ (R04445, EC 1.2.1.88). Catalysed by 1-pyrroline-5-carboxylate dehydrogenase: P5CDh1.
  Peptide => L-Proline. Peptide + H2O <=> L-Proline + Peptide (R00135, EC 3.4.11.5). Catalysed by cytosol aminopeptidase: 126897562, 126898090, 126898234, 126898304, 126898560, 126899496.

The pathway described above: Arginine and proline metabolism - Daktulosphaira vitifoliae (grape phylloxera)
KEGG pathway dvt00330
Class: Metabolism > Amino acid metabolism

[Modules complete in this genome]
  Proline biosynthesis, glutamate => proline (M00015)
  Proline degradation, proline => glutamate (M00970)
  Proline metabolism (M00972)
